One subsystem of EMBL GEMs Desulfovibrio fairfieldensis CCUG 45958, a genome-scale metabolic model of Desulfovibrio fairfieldensis CCUG 45958: 43 reactions and 28 genes.
The model file names no subsystems; reactions are grouped by the subsystem or pathway that their identifiers have in BiGG, VMH, KEGG or MetaCyc, so a group may be only a fragment of its pathway.

reaction | equation | compartment | EC | gene rule | PMID
Arsenate reductase | Arsenate + 2 Reduced glutathione => Arsenite + Oxidized glutathione + H2O | cytosol | 1.20.4.1 | - | -
Calcium / sodium antiporter (1:1) | Calcium [cytosol] + Sodium [periplasm] <=> Sodium [cytosol] + Calcium [periplasm] | several | - | - | -
Chloride transport out via proton antiport (2:1) (periplasm) | H+ [cytosol] + 2 Chloride [periplasm] => 2 Chloride [cytosol] + H+ [periplasm] | several | - | WP_062253726.1 | -
FMNH2-dependent monooxygenase | Reduced FMN + Isethionic acid + O2 => FMN + Glycolaldehyde + H+ + H2O + Sulfite | cytosol | 1.14.14.5 | - | -
FMNH2-dependent monooxygenase (butanesulfonate) | Butanesulfonate + Reduced FMN + O2 => Butanal + FMN + H+ + H2O + Sulfite | cytosol | 1.14.14.5 | - | -
Fe-enterobactin transport via ABC system (periplasm) | ATP [cytosol] + H2O [cytosol] + Fe-enterobactin [periplasm] => ADP [cytosol] + Fe-enterobactin [cytosol] + H+ [cytosol] + Phosphate [cytosol] | several | 3.6.3.34 | - | -
Fe-enterobactin reduction (Fe(III)-unloading) | 2 Fe-enterobactin + Reduced riboflavin => 2 Enterochelin + 2 Fe2+ + 2 H+ + Riboflavin | cytosol | - | - | -
Iron (Fe+2) transport out via proton antiport (periplasm) | Fe2+ [cytosol] + H+ [periplasm] => H+ [cytosol] + Fe2+ [periplasm] | several | - | WP_062252073.1 | -
Iron (II) transport via ABC system (periplasm) | ATP [cytosol] + H2O [cytosol] + Fe2+ [periplasm] => ADP [cytosol] + Fe2+ [cytosol] + H+ [cytosol] + Phosphate [cytosol] | several | - | WP_062252867.1 | -
Iron (+2) transport in via permease (no H+) | Fe2+ [periplasm] => Fe2+ [cytosol] | several | - | WP_062253339.1 | -
Enterochelin transport (secretion periplasm) | Enterochelin [periplasm] + H+ [periplasm] => H+ [cytosol] + Enterochelin [extracellular space] | several | - | WP_062252912.1 | -
Magnesium (Mg+2) ABC transporter (ubtake, periplasm) | ATP [cytosol] + H2O [cytosol] + Magnesium [periplasm] => ADP [cytosol] + H+ [cytosol] + Magnesium [cytosol] + Phosphate [cytosol] | several | 3.6.3.2 | WP_008684750.1 or WP_009302243.1 or WP_062253900.1 | -
Sodium transport out via proton antiport (cytoplasm to periplasm) | Sodium [cytosol] + H+ [periplasm] => H+ [cytosol] + Sodium [periplasm] | several | - | WP_062254374.1 | -
Ammonia reversible transport (periplasm) | Ammonium [periplasm] <=> Ammonium [cytosol] | several | - | none (spontaneous) | -
Phosphate reversible transport via symport (periplasm) | H+ [periplasm] + Phosphate [periplasm] <=> H+ [cytosol] + Phosphate [cytosol] | several | - | WP_008681890.1 | -
Salmochelin s2 Fe III import | H+ [periplasm] + Salmochelin-S2-Fe-III [extracellular space] => H+ [cytosol] + Salmochelin-S2-Fe-III [periplasm] | several | - | - | -
Salmochelin s2 Fe III transport via ABC system periplasm | ATP [cytosol] + H2O [cytosol] + Salmochelin-S2-Fe-III [periplasm] => ADP [cytosol] + H+ [cytosol] + Phosphate [cytosol] + Salmochelin-S2-Fe-III [cytosol] | several | - | - | -
Salmochelin s2 Fe III reduction and offloading | Reduced riboflavin + 2 Salmochelin-S2-Fe-III => 2 Fe2+ + 2 H+ + Riboflavin + 2 Salmochelin-S2 | cytosol | - | - | -
Salmochelin s2 hydrolase | H2O + Salmochelin-S2 => Salmochelin-S1 + Salmochelin-SX | cytosol | - | - | -
Salmochelin s1 hydrolase | H2O + Salmochelin-S1 => 2,3-dihydroxybenzoylserine + Salmochelin-SX | cytosol | - | - | -
Salmochelin S4 Fe III transport via ABC system periplasm | ATP [cytosol] + H2O [cytosol] + Salmochelin-S4-Fe-III [periplasm] => ADP [cytosol] + H+ [cytosol] + Phosphate [cytosol] + Salmochelin-S4-Fe-III [cytosol] | several | - | - | -
Salmochelin S4 Fe III reduction Fe III unloading | Reduced riboflavin + 2 Salmochelin-S4-Fe-III => 2 Fe2+ + 2 H+ + Riboflavin + 2 Salmochelin-S4 | cytosol | - | - | -
Salmochelin S4 transport secretion periplasm | H+ [periplasm] + Salmochelin-S4 [periplasm] => H+ [cytosol] + Salmochelin-S4 [extracellular space] | several | - | - | -
Sulfate transport in via proton symport (periplasm to cytoplasm) | H+ [periplasm] + Sulfate [periplasm] => H+ [cytosol] + Sulfate [cytosol] | several | - | - | -
Cadmium (Cd+2) transport out via proton antiport (periplasm) | Cadmium [cytosol] + H+ [periplasm] => H+ [cytosol] + Cadmium [periplasm] | several | - | WP_062252073.1 | -
Cadmium (+2) transport in via permease (no H+) | Cadmium [periplasm] => Cadmium [cytosol] | several | - | WP_062253339.1 | -
Cobalt II transport via ABC system periplasm I | ATP [cytosol] + H2O [cytosol] + Co2+ [periplasm] => ADP [cytosol] + Co2+ [cytosol] + H+ [cytosol] + Phosphate [cytosol] | several | - | WP_009302287.1 and WP_062252596.1 and WP_062252599.1 | -
Cobalt (Co+2) transport out via proton antiport (periplasm) | Co2+ [cytosol] + H+ [periplasm] => H+ [cytosol] + Co2+ [periplasm] | several | - | WP_062252073.1 | -
Cobalt transport in via permease (no H+) | Co2+ [periplasm] => Co2+ [cytosol] | several | - | WP_062253339.1 | -
Copper (Cu+2) ABC transporter (periplasm) | ATP [cytosol] + Cu2+ [cytosol] + H2O [cytosol] => ADP [cytosol] + H+ [cytosol] + Phosphate [cytosol] + Cu2+ [periplasm] | several | 3.6.3.4 | WP_062253093.1 | -
Copper transport in via permease (no H+) | Cu2+ [periplasm] => Cu2+ [cytosol] | several | - | WP_062253339.1 | -
Potassium ABC transporter (periplasm) | ATP [cytosol] + H2O [cytosol] + Potassium [periplasm] => ADP [cytosol] + H+ [cytosol] + Potassium [cytosol] + Phosphate [cytosol] | several | 3.6.3.12 | WP_062251735.1 and WP_062251736.1 and WP_062251737.1 | -
Potassium transport out via proton antiport (periplasm) | Potassium [cytosol] + H+ [periplasm] => H+ [cytosol] + Potassium [periplasm] | several | - | WP_062251979.1 or WP_062254374.1 or WP_062254910.1 | -
Potassium transport in via proton symport (periplasm) | H+ [periplasm] + Potassium [periplasm] => H+ [cytosol] + Potassium [cytosol] | several | - | WP_062251944.1 or (WP_008685441.1 and WP_062251451.1 and WP_062251794.1) | -
Manganese (Mn+2) transport out via proton antiport (periplasm) | Mn2+ [cytosol] + H+ [periplasm] => H+ [cytosol] + Mn2+ [periplasm] | several | - | WP_062252073.1 | -
Manganese transport in via permease (no H+) | Mn2+ [periplasm] => Mn2+ [cytosol] | several | - | WP_062253339.1 | -
Manganese Mn2 transport via ABC system periplasm | ATP [cytosol] + H2O [cytosol] + Mn2+ [periplasm] => ADP [cytosol] + H+ [cytosol] + Mn2+ [cytosol] + Phosphate [cytosol] | several | 3.6.3.35 | WP_062252202.1 and WP_062252204.1 and WP_062254942.1 | -
Nickle (Ni+2) transport out via proton antiport (periplasm) | Nickel [cytosol] + H+ [periplasm] => H+ [cytosol] + Nickel [periplasm] | several | - | WP_062252073.1 | -
Nickel transport via ABC system (uptake, periplasm) | ATP [cytosol] + H2O [cytosol] + Nickel [periplasm] => ADP [cytosol] + H+ [cytosol] + Nickel [cytosol] + Phosphate [cytosol] | several | 3.6.3.24 | WP_062253900.1 or (WP_009302287.1 and WP_062252596.1 and WP_062252599.1) | -
Zinc (Zn+2) ABC transporter, efflux (periplasm) | ATP [cytosol] + H2O [cytosol] + Zinc [cytosol] => ADP [cytosol] + H+ [cytosol] + Phosphate [cytosol] + Zinc [periplasm] | several | 3.6.3.5 | WP_062251640.1 | -
Zinc transport in via permease (no H+) | Zinc [periplasm] => Zinc [cytosol] | several | - | WP_062253339.1 | -
Zinc (Zn+2) transport out via proton antiport (periplasm) | Zinc [cytosol] + H+ [periplasm] => H+ [cytosol] + Zinc [periplasm] | several | - | WP_062252073.1 | -
Zinc (Zn+2) transport via ABC system (periplasm) | ATP [cytosol] + H2O [cytosol] + Zinc [periplasm] => ADP [cytosol] + H+ [cytosol] + Phosphate [cytosol] + Zinc [cytosol] | several | 3.6.3.5 | (WP_062251418.1 and WP_062252202.1 and WP_062252204.1) or (WP_062252202.1 and WP_062252204.1 and WP_062254942.1) | -

Subsystem: Inorganic Ion Transport and Metabolism